DNA replication - Paramacrobiotus metropolitanus
KEGG pathway pmeo03030
Organism: Paramacrobiotus metropolitanus (Eukaryotes > Animals > other Ecdysozoa > Tardigrades)
Genes are placed on KEGG's reference pathway by orthology. The organism may not use every step.
Only part of this genome's gene assignments is listed here.
Class: Genetic Information Processing > Replication and repair

[Genes]
- 129586163: DNA replication licensing factor MCM5 [K02209; EC 5.6.2.3]
- 129589292: DNA replication licensing factor MCM7 [K02210; EC 5.6.2.3]
- 129591175: DNA replication licensing factor MCM4 [K02212; EC 5.6.2.3]
- 129581458: DNA polymerase alpha subunit A [K02320; EC 2.7.7.7]
- 129581847: DNA polymerase alpha subunit B [K02321]
- 129583192: DNA polymerase epsilon subunit 2 [K02325; EC 2.7.7.7]
- 129583896: DNA polymerase delta catalytic subunit-like [K02327; EC 2.7.7.7]
- 129601985: DNA polymerase delta subunit 2-like isoform X1 [K02328]
- 129591189: DNA replication licensing factor MCM2 [K02540; EC 5.6.2.3]
- 129601431: DNA replication licensing factor MCM3 [K02541; EC 5.6.2.3]
- 129584472: DNA replication licensing factor MCM6 [K02542; EC 5.6.2.3]
- 129594297: DNA primase small subunit [K02684; EC 2.7.7.102]
- 129580816: DNA primase large subunit [K02685]
- 129601743: single-stranded DNA-binding protein, mitochondrial-like [K03111]
- 129594160: flap endonuclease-1 [K04799; EC 3.1.-.-]
- 129595918: replication protein A 32 kDa subunit-A-like [K10739]
- 129598022: DNA replication ATP-dependent helicase/nuclease Dna2 [K10742; EC 5.6.2.3, 3.1.-.-]
- 129584917: ribonuclease H2 subunit A [K10743; EC 3.1.26.4]
- 129586319: ribonuclease H2 subunit C [K10745]
- 129585685: DNA ligase 1 [K10747; EC 6.5.1.1, 6.5.1.6, 6.5.1.7]
- 129588043: replication factor C subunit 1 [K10754]
- 129591365: replication factor C subunit 4-like [K10755]
